Dimethylallyl diphosphate biosynthesis in Salicibibacter halophilus

Class: Isoprenoid biosynthesis. Proteins placed by automatic annotation (unreviewed entries).

Sub-pathway: dimethylallyl diphosphate from (2E)-4-hydroxy-3-methylbutenyl diphosphate
Step 1 of 1: 4-hydroxy-3-methylbut-2-enyl diphosphate reductase (EC 1.17.7.4). Genes: ispH (EPH95_00225, A0A514LD66)
  dimethylallyl diphosphate + 2 oxidized [2Fe-2S]-[ferredoxin] + H2O = (2E)-4-hydroxy-3-methylbut-2-enyl diphosphate + 2 reduced [2Fe-2S]-[ferredoxin] + 2 H(+) [RHEA:24825]
  isopentenyl diphosphate + 2 oxidized [2Fe-2S]-[ferredoxin] + H2O = (2E)-4-hydroxy-3-methylbut-2-enyl diphosphate + 2 reduced [2Fe-2S]-[ferredoxin] + 2 H(+) [RHEA:24488]
